Organism: Kineothrix MB12-C1, genome GCF_030863805.1 (Clostridia); 8 of 10 orthologous groups of one pathway present.

- PyrB, Asparta (COG0540; Hte carbamoyltransferase, catalytic subunit): RBB56_RS14985 (WP_306719762.1, 305 aa)
- AllB, Dihydroorotase (COG0044; EC 3.5.2.3): RBB56_RS07205 (WP_306722109.1, 424 aa)
  (S)-dihydroorotate + H2O = N-carbamoyl-L-aspartate + H(+)
- PyrD, Dihydroorotate dehydrogenase (COG0167; EC 1.3.5.2): RBB56_RS07195 (WP_306721701.1, 302 aa)
  (S)-dihydroorotate + a quinone = orotate + a quinol
- PyrE, Orotate phosphoribosyltransferase (COG0461; EC 2.4.2.10): RBB56_RS02605 (WP_306720850.1, 224 aa)
  orotidine 5'-phosphate + diphosphate = orotate + 5-phospho-alpha-D-ribose 1-diphosphate
- PyrF, Orotidine-5'-phosphate decarboxylase (COG0284; EC 4.1.1.23): RBB56_RS02840 (WP_306720894.1, 310 aa)
  orotidine 5'-phosphate + H(+) = UMP + CO2
- Adk, Adenylate kinase (COG0563; EC 2.7.4.3): RBB56_RS05970 (WP_306721469.1, 214 aa)
  AMP + ATP = 2 ADP
- PyrH, Uridylate kinase (COG0528; EC 2.7.4.22): RBB56_RS01405 (WP_306720613.1, 231 aa)
  UMP + ATP = UDP + ADP
- PyrG, CTP synthase (UTP-ammonia lyase) (COG0504; EC 6.3.4.2): RBB56_RS03475 (WP_306721013.1, 540 aa)
  UTP + L-glutamine + ATP + H2O = CTP + L-glutamate + ADP + phosphate + 2 H(+)
Not found in this genome: PyrC (COG0418), Ndk (COG0105)

Pathway or system: Pyrimidine biosynthesis.
